Alanine, aspartate and glutamate metabolism in Bacteroides ilei (metagenomic species pangenome msp_1229)
Subsystem of Gut microbiome atlas model msp_1229, a genome-scale metabolic model of Bacteroides ilei (metagenomic species pangenome msp_1229). It holds 16 reactions.
The model file names no subsystems; reactions are grouped by the subsystem or pathway that their identifiers have in BiGG, VMH, KEGG or MetaCyc, so a group may be only a fragment of its pathway.

reaction | equation | compartment | EC | gene rule | PMID
rxn00200: 2-Oxoglutaramate amidohydrolase | H2O + 2-Oxoglutaramate => NH3 + 2-Oxoglutarate | cytosol | 3.5.1.3 | - | -
rxn00085: L-Glutamate:NADP+ oxidoreductase (transaminating) | NADPH + 2-Oxoglutarate + L-Glutamine + H+ => NADP + 2 L-Glutamate | cytosol | 1.4.1.13 | - | -
rxn00187: L-Glutamate:ammonia ligase (ADP-forming) | ATP + NH3 + L-Glutamate => ADP + Phosphate + L-Glutamine + H+ | cytosol | 6.3.1.2 | - | -
rxn00189: L-Glutamine amidohydrolase | H2O + L-Glutamine => NH3 + L-Glutamate | cytosol | 3.5.1.2, 3.5.1.38, 6.3.5.5 | - | -
rxn00194: L-Glutamate 1-carboxy-lyase | L-Glutamate + H+ => CO2 + GABA | cytosol | 4.1.1.15, 4.1.1.19 | - | -
rxn01204: 4-Aminobutanoate:2-oxoglutarate aminotransferase | 2-Oxoglutarate + GABA <=> L-Glutamate + 4-Oxobutanoate | cytosol | 2.6.1.19 | - | -
rxn00260: L-Aspartate:2-oxoglutarate aminotransferase | 2-Oxoglutarate + L-Aspartate <=> L-Glutamate + Oxaloacetate | cytosol | 2.6.1.1 | - | -
rxn00416: L-aspartate:L-glutamine amido-ligase (AMP-forming) | H2O + ATP + L-Aspartate + L-Glutamine => PPi + AMP + L-Glutamate + L-Asparagine | cytosol | 6.3.5.4 | - | -
rxn00342: L-Asparagine amidohydrolase | H2O + L-Asparagine => NH3 + L-Aspartate | cytosol | 3.5.1.1, 3.5.1.38 | - | -
rxn00262: L-Aspartic acid:oxygen oxidoreductase (deaminating) | H2O + O2 + L-Aspartate => NH3 + H2O2 + Oxaloacetate | cytosol | 1.4.3.2, 1.4.3.16 | - | -
rxn00340: L-Aspartate:ammonia ligase (AMP-forming) | ATP + NH3 + L-Aspartate => PPi + AMP + L-Asparagine | cytosol | 6.3.1.1 | - | -
rxn01434: L-Citrulline:L-aspartate ligase (AMP-forming) | ATP + L-Aspartate + Citrulline <=> PPi + AMP + L-Argininosuccinate | cytosol | 6.3.4.5 | - | -
rxn00802: N-(L-Argininosuccinate) arginie-lyase | L-Argininosuccinate => L-Arginine + Fumarate | cytosol | 4.3.2.1 | - | -
rxn00555: L-Glutamine:D-fructose-6-phosphate aminotransferase (hexose | L-Glutamine + D-fructose-6-phosphate => L-Glutamate + D-Glucosamine phosphate | cytosol | 2.6.1.16 | - | -
rxn00184: L-Glutamate:NADP+ oxidoreductase (deaminating) | NADPH + NH3 + 2-Oxoglutarate + H+ => H2O + NADP + L-Glutamate | cytosol | 1.4.1.3, 1.4.1.4 | - | -
rxn00254: 2-Oxosuccinamate amidohydrolase | H2O + 2-Oxosuccinamate => NH3 + Oxaloacetate | cytosol | 3.5.1.3 | - | -